Carbohydrate-active enzymes of one genome, by CAZy family (locus or protein name [GenBank protein]).
Glycoside Hydrolases (GH) in 29 proteins; GlycosylTransferases (GT) in 34 proteins; Polysaccharide Lyases (PL) in 1 proteins; Carbohydrate Esterases (CE) in 13 proteins; Auxiliary Activitys (AA) in 3 proteins; Carbohydrate-Binding Modules (CBM) in 20 proteins

GH1
  JG486_22155 [QWI74653.1]
  JG486_02390 (AscB) [QWI75832.1]
  JG486_15955 [QWI73719.1]
GH4
  JG486_08730 (CelF) [QWI76807.1]
GH5
  JG486_29130 [QWI78138.1]
GH8
  JG486_28815 [QWI78094.1]
GH13
  JG486_14675 (MalL) [QWI73493.1]
  JG486_17340 (AmyS) [QWI73925.1]
  JG486_04080 (TreC) [QWI76100.1]
GH18
  chitinase B (ChiB) [QIQ53303.1]
GH18+CBM2
  chitinase A (ChiA) [QIQ53149.1]
  JG486_05075 [QWI76251.1]
GH23
  JG486_29410 [QWI78176.1]
  JG486_17705 [QWI73982.1]
  JG486_30650 [QWI78407.1]
  JG486_28650 [QWI78070.1]
GH25
  JG486_16485 [QWI73794.1]
GH32
  JG486_03365 [QWI75999.1]
GH73
  JG486_28100 [QWI77991.1]
  JG486_25525 [QWI75179.1]
GH113
  JG486_18730 [QWI74137.1]
GH126
  JG486_08660 [QWI76796.1]
GH170
  JG486_03210 [QWI75970.1]
  JG486_03040 [QWI75939.1]
  JG486_03180 [QWI75964.1]
GHnc
  JG486_07580 [QWI76610.1]
GT1
  JG486_21220 [QWI74515.1]
  JG486_28695 [QWI78077.1]
  JG486_24265 [QWI74975.1]
  JG486_28745 [QWI78085.1]
GT2
  JG486_27490 [QWI78224.1]
  JG486_08585 [QWI76782.1]
  JG486_01215 [QWI75638.1]
  JG486_08460 [QWI76763.1]
  JG486_02840 [QWI75908.1]
  JG486_01195 [QWI75635.1]
  JG486_02845 [QWI77609.1]
  JG486_07675 [QWI76626.1]
  JG486_07700 [QWI76631.1]
  JG486_16310 [QWI73770.1]
  JG486_07690 [QWI76629.1]
GT2+GT2
  JG486_04775 [QWI76200.1]
  JG486_04790 [QWI77625.1]
GT4
  JG486_08455 [QWI76762.1]
  JG486_07730 [QWI76636.1]
  JG486_26720 (BshA) [QWI75370.1]
GT5
  JG486_10320 (GlgA) [QWI77678.1]
GT26
  JG486_07735 [QWI76637.1]
GT28
  JG486_16025 [QWI73728.1]
  JG486_13465 [QWI77540.1]
  JG486_15200 (MurG) [QWI73584.1]
GT35
  JG486_10325 (GlgP) [QWI77037.1]
GT51
  JG486_26655 [QWI75359.1]
  JG486_27140 [QWI75432.1]
  JG486_01815 [QWI75735.1]
  JG486_04515 [QWI76171.1]
GT119
  JG486_15195 (SpovE) [QWI73583.1]
  JG486_15015 [QWI73556.1]
  JG486_28275 [QWI78020.1]
  JG486_13940 [QWI73367.1]
PL9
  JG486_29275 [QWI78246.1]
CE4
  JG486_04880 (PdaA) [QWI76219.1]
  JG486_28120 [QWI77994.1]
  JG486_24845 [QWI75072.1]
  JG486_10550 [QWI77074.1]
  JG486_08755 [QWI76809.1]
  JG486_20045 [QWI74340.1]
  JG486_16810 (PdaB) [QWI73845.1]
  JG486_30075 [QWI78320.1]
  JG486_24795 [QWI75066.1]
  JG486_19180 [QWI74200.1]
  JG486_06475 (PdaB) [QWI76450.1]
  JG486_15735 [QWI73681.1]
CE9
  JG486_14470 (NagA) [QWI77716.1]
AA10
  JG486_20595 [QWI74426.1]
AA10+CBM5
  JG486_20735 [QWI74444.1]
  JG486_22030 [QWI74636.1]
CBM5
  JG486_27835 [QWI77956.1]
  JG486_27840 [QWI77957.1]
  JG486_28535 [QWI78056.1]
CBM13
  JG486_22115 [QWI74647.1]
  JG486_27605 [QWI77923.1]
CBM32
  JG486_30360 [QWI78447.1]
  JG486_30005 [QWI78445.1]
CBM34+GH13
  JG486_14680 [QWI73494.1]
CBM41+CBM48+GH13
  JG486_21660 (PulA) [QWI74580.1]
CBM48+GH13
  JG486_10310 (GlgB) [QWI77036.1]
CBM50
  JG486_27020 [QWI75413.1]
  JG486_12620 (ExsA) [QWI77404.1]
  JG486_12460 (SpoviD) [QWI77380.1]
  JG486_26980 [QWI75410.1]
CBM50+CBM50
  JG486_15945 [QWI73718.1]

This is Bacillus mycoides BPN 08/1.